Exchange and demand reactions in Halomonas boliviensis LC1
Subsystem of EMBL GEMs Halomonas boliviensis LC1, a genome-scale metabolic model of Halomonas boliviensis LC1. It holds 226 reactions.

Boundary reactions, extracellular space, both ways: D-Glucose; H2O; H+; 2-Phosphoglycolate; L-Leucine; 3'-AMP; 3'-cmp; 3'-GMP; 3 Hydroxyphenylacetic acid; 3-Hydroxypropanoate; L-alanine-D-glutamate-meso-2,6-diaminoheptanedioate; 3'-UMP; 4-Hydroxybenzoate; 4-Hydroxyphenylacetaldehyde; L-Alanine; 4-Hydroxy-L-threonine; Chloride; L-alanine-D-glutamate-meso-2,6-diaminoheptanedioate-D-alanine; 5-Dehydro-D-gluconate; Dextrin; L-Arabinose; 4-Aminobutanoate; Acetoacetate; Acetaldehyde; Acetate; Choline; Phosphate; O-Acetyl-L-serine; Adenosine; Ammonium; Adenine; Agmatine; 2-Oxoglutarate; L-Malate; D-Alanyl-D-alanine; L-Asparagine; L-Cysteine; D-Alanine; L-Glutamine; Glycine; L-Serine; L-Threonine; L-Arginine; Allantoin; Cys-Gly; Maltose; N-Acetyl-D-glucosamine(anhydrous)N-Acetylmuramic acid; D Arabinose; Fe3+; L-Lysine; Ornithine; L-Aspartate; Arsenite; Arsenate; Potassium; L-Proline; Cellobiose; Methanol; Butyrate (n-C4:0); Calcium; Choline sulfate; N,N'-diacetylchitobiose; Citrate; Magnesium; Mn2+; Co2+; Zinc; Succinate; Formate; Cold adapted KDO(2)-lipid (A); Oxalate; CO2; Cytosine; Cu2+; Cyanate; O2; D-Cysteine; L-Cystathionine; L-Glutamate; Cytidine; Deoxyadenosine; Decanoate (n-C10:0); Deoxycytidine; Dodecanoate (n-C12:0); Dihydroxyacetone; D-Lactate; Dimethyl sulfide; Dimethyl sulfoxide; D-Serine; Deoxyuridine; 1-deoxy-D-xylulose; Phosphoethanolamine KDO(2)-lipid (A); D-Galacturonate; Hexadecanoate (n-C16:0); Hexadecenoate (n-C16:1); Octadecanoate (n-C18:0); Octadecenoate (n-C18:1); Tetradecanoate (n-C14:0); Ethanolamine; Ethanol; H2; Formaldehyde; Fe2+; Fe(III)dicitrate; Enterochelin; Fe-enterobactin; Ferroxamine; Ferroxamine minus Fe(3); Folate; D-Fructose; D-Fructuronate; Fumarate; Sn-Glycero-3-phosphocholine; Sn-Glycero-3-phosphoethanolamine; Glycerophosphoglycerol; Sn-Glycero-3-phospho-1-inositol; Glycerophosphoserine; D-Galactose; Beta D-Galactose; D-Galactonate; D Galactarate; D-Galactarate; Reduced glutathione; D-Gluconate; D-Glucarate; D-Glucuronate; Glycerol 3-phosphate; Glycine betaine; Glycerol 2-phosphate; Glycolate; Glycerol; 4-Amino-4-deoxy-L-arabinose modified core oligosaccharide lipid A (G. metallireducens, variant 1); Oxidized glutathione; Hydrogen peroxide; Guanine; Hydrogen sulfide; L-Histidine; L-Homoserine; 4-Hydroxyphenylacetate; 3-(3-hydroxy-phenyl)propionate; Hypoxanthine; Hexanoate (n-C6:0); Taurine; Isobutyrate; L-Isoleucine; Indole; Myo-Inositol; KDO(2)-lipid IV(A); Lactose; L-alanine-L-glutamate.
Boundary reactions, extracellular space, both ways: L-Lactate; D-Malate; Maltoheptaose; Two linked disacharide pentapeptide murein units (uncrosslinked, middle of chain); Two disacharide linked murein units, pentapeptide crosslinked tetrapeptide (A2pm->D-ala) (middle of chain); Three disacharide linked murein units (pentapeptide crosslinked tetrapeptide (A2pm->D-ala) tetrapeptide corsslinked tetrapeptide (A2pm->D-ala)) (middle of chain); Two disacharide linked murein units, tetrapeptide corsslinked tetrapeptide (A2pm->D-ala) (middle of chain); Three disacharide linked murein units (tetrapeptide crosslinked tetrapeptide (A2pm->D-ala) & tetrapeptide corsslinked tetrapeptide (A2pm->D-ala)) (middle of chain); Two linked disacharide pentapeptide and tetrapeptide murein units (uncrosslinked, middle of chain); Two linked disacharide tetrapeptide murein units (uncrosslinked, middle of chain); Two linked disacharide tetrapeptide and tripeptide murein units (uncrosslinked, middle of chain); Two linked disacharide pentapeptide and tripeptide murein units (uncrosslinked, middle of chain); Melibiose; L-Methionine; S-Methyl-L-methionine; Molybdate; Undecaprenyl diphosphate; Nitrous oxide; Nicotinate; NMN; Nitrite; Nitrate; Nitric oxide; Uridine; Octanoate (n-C8:0); Phenylacetaldehyde; Phenylacetic acid; (R)-Pantothenate; Propionate (n-C3:0); L-Prolinylglycine; Putrescine; Pyridoxamine; Pyridoxine; Pyruvate; Quinate; Sulfate; L-Tyrosine; L-Valine; Raffinose; Spermidine; Urea; D-Ribose; Salmochelin-S4-Fe-III; Salmochelin-S4; Sulfite; Sulfur; Sucrose; D-tartrate; L-tartrate; Tetrathionate; Thiamin; Thymidine; Trimethylamine; Trimethylamine N-oxide; Toluene; Trehalose; Thiosulfate; Tetradecenoate (n-C14:1); Tyramine; Undecaprenyl phosphate; Uracil; Xanthine; Xanthosine; Xylan (12 backbone units, 3 glcur side chain); Xylan (4 backbone units, 1 glcur side chain); Xylan (8 backbone units, 2 glcur side chain); D-Xylose; L-Xylulose.
Boundary reactions, cytosol, leaves the system: 2-Octaprenyl-6-hydroxyphenol; P-Cresol; 5'-deoxyribose; Bis-molybdopterin guanine dinucleotide; Heme O; Lipoate (protein bound); (2R,4S)-2-methyl-2,3,3,4-tetrahydroxytetrahydrofuran; Siroheme.